One subsystem of KBase model GCF_000219175.1, a genome-scale metabolic model of Candidatus Moranella endobia PCIT: 12 reactions and 9 genes.
The model file names no subsystems; reactions are grouped by the subsystem or pathway that their identifiers have in BiGG, VMH, KEGG or MetaCyc, so a group may be only a fragment of its pathway.

- ATP + Pyruvate ⇌ ADP + Phosphoenolpyruvate + H+ in the cytosol. ATP:pyruvate 2-O-phosphotransferase (EC 2.7.1.40), encoded by MEPCIT_RS00665.
- 2-Phospho-D-glycerate ⇌ H2O + Phosphoenolpyruvate in the cytosol. 2-phospho-D-glycerate hydro-lyase (phosphoenolpyruvate-forming) (EC 4.2.1.11), encoded by MEPCIT_RS01030.
- NAD + Phosphate + Glyceraldehyde3-phosphate ⇌ NADH + H+ + 1,3-Bisphospho-D-glycerate in the cytosol. D-Glyceraldehyde-3-phosphate:NAD+ oxidoreductase(phosphorylating) (EC 1.2.1.12, 1.2.1.59), encoded by MEPCIT_RS00245.
- ATP + 3-Phosphoglycerate ⇌ ADP + 1,3-Bisphospho-D-glycerate in the cytosol. ATP:3-phospho-D-glycerate 1-phosphotransferase (EC 2.7.2.3), encoded by MEPCIT_RS01145.
- Glyceraldehyde3-phosphate ⇌ Glycerone-phosphate in the cytosol. D-glyceraldehyde-3-phosphate aldose-ketose-isomerase (EC 5.3.1.1), encoded by MEPCIT_RS01415.
- Acetyl-CoA + Dihydrolipoamide ⇌ CoA + S-Acetyldihydrolipoamide in the cytosol. acetyl-CoA:enzyme N6-(dihydrolipoyl)lysine S-acetyltransferase (EC 2.3.1.12), encoded by MEPCIT_RS00995.
- Lipoamide + 2-Hydroxyethyl-ThPP ⇌ TPP + S-Acetyldihydrolipoamide in the cytosol. 2-(alpha-Hydroxyethyl)thiamine diphosphate:lipoamide (EC 1.2.4.1), encoded by MEPCIT_RS00990.
- Pyruvate + TPP + H+ → CO2 + 2-Hydroxyethyl-ThPP in the cytosol. pyruvate:thiamin diphosphate acetaldehydetransferase (decarboxylating) (EC 1.2.4.1, 2.2.1.6, 4.1.1.1), encoded by MEPCIT_RS00990.
- 2-Phospho-D-glycerate ⇌ 3-Phosphoglycerate in the cytosol. 2-Phospho-D-glycerate 2,3-phosphomutase (EC 5.4.2.1, 5.4.2.11, 5.4.2.12), encoded by MEPCIT_RS00490.
- D-glucose-6-phosphate ⇌ beta-D-Glucose 6-phosphate in the cytosol. alpha-D-Glucose 6-phosphate ketol-isomerase (EC 5.1.3.15, 5.3.1.9), encoded by MEPCIT_RS00590.
- beta-D-Glucose 6-phosphate ⇌ D-fructose-6-phosphate in the cytosol. beta-D-Glucose 6-phosphate ketol-isomerase (EC 5.3.1.9), encoded by MEPCIT_RS00590.
- D-glucose-6-phosphate → Glucose-1-phosphate in the cytosol. alpha-D-Glucose 1-phosphate 1,6-phosphomutase (EC 5.4.2.2, 5.4.2.5), no gene assigned.

Genes: MEPCIT_RS00990, MEPCIT_RS00665, MEPCIT_RS00245, MEPCIT_RS00590, MEPCIT_RS01415, MEPCIT_RS00995, MEPCIT_RS01145, MEPCIT_RS00490, MEPCIT_RS01030

Subsystem: Glycolysis / Gluconeogenesis